Organism: Gottschalkia purinilytica. Proteins placed by automatic annotation (unreviewed entries).

Sub-pathway: (S)-dihydroorotate from bicarbonate
Step 1 of 3: carbamoyl-phosphate synthase (glutamine-hydrolyzing) (EC 6.3.5.5); glutaminase (EC 3.5.1.2). Genes: carA (CLPU_10c00240, A0A0L0W9J7)
  hydrogencarbonate + L-glutamine + 2 ATP + H2O = carbamoyl phosphate + L-glutamate + 2 ADP + phosphate + 2 H(+) [RHEA:18633]
  L-glutamine + H2O = L-glutamate + NH4(+) [RHEA:15889]
Step 1 of 3: carbamoyl-phosphate synthase (glutamine-hydrolyzing) (EC 6.3.5.5); carbamoyl-phosphate synthase (ammonia) (EC 6.3.4.16). Genes: carB (CLPU_10c00250, A0A0L0W962)
  hydrogencarbonate + L-glutamine + 2 ATP + H2O = carbamoyl phosphate + L-glutamate + 2 ADP + phosphate + 2 H(+) [RHEA:18633]
  hydrogencarbonate + NH4(+) + 2 ATP = carbamoyl phosphate + 2 ADP + phosphate + 2 H(+) [RHEA:18029]
Step 2 of 3: aspartate carbamoyltransferase (EC 2.1.3.2). Genes: pyrB (CLPU_21c00260, A0A0L0W6N5)
  carbamoyl phosphate + L-aspartate = N-carbamoyl-L-aspartate + phosphate + H(+) [RHEA:20013]
Step 3 of 3: dihydroorotase (EC 3.5.2.3). Genes: pyrC (CLPU_21c00240, A0A0L0W6V2)
  (S)-dihydroorotate + H2O = N-carbamoyl-L-aspartate + H(+) [RHEA:24296]

Sub-pathway: UMP from orotate
Step 1 of 2: orotate phosphoribosyltransferase (EC 2.4.2.10). Genes: pyrE (CLPU_21c00100, A0A0L0W6S5), pyrE2 (CLPU_21c00200, A0A0L0W6T5)
  orotidine 5'-phosphate + diphosphate = orotate + 5-phospho-alpha-D-ribose 1-diphosphate [RHEA:10380]
Step 2 of 2: orotidine-5'-phosphate decarboxylase (EC 4.1.1.23). Genes: pyrF (CLPU_21c00230, A0A0L0W7E0)
  orotidine 5'-phosphate + H(+) = UMP + CO2 [RHEA:11596]

Not placed at a step:
Member. Genes: pyrD (CLPU_21c00210, A0A0L0W6N4)
  (S)-dihydroorotate + A = orotate + AH2 [RHEA:18073]
Other members. Genes: pyrK (CLPU_21c00220, A0A0L0W6Q3)

Pathway: UMP biosynthesis via de novo pathway (pyrimidine metabolism) in Gottschalkia purinilytica.
